Organism: Aegilops tauschii
Source: MapMan bin assignment (PLAZA 5.0)

Genes assigned to this bin (3):
- AET2Gv20862900
- AET6Gv20623700
- AET4Gv20238100

MapMan bin: Protein homeostasis > autophagy > initiation complex > accessory component ATG13
Identifier: 19.3.1.2
Parent bin: Protein homeostasis > autophagy > initiation complex
